Organism: Natronobacterium texcoconense. Proteins placed by automatic annotation (unreviewed entries).

Sub-pathway: GMP from XMP (L-Gln route)
Step 1 of 1: GMP synthase (glutamine-hydrolyzing) (EC 6.3.5.2). Genes: guaAB (SAMN04489842_0415, A0A1H0ZSJ0), guaAA (SAMN04489842_0814, A0A1H1AUC3)
  XMP + L-glutamine + ATP + H2O = GMP + L-glutamate + AMP + diphosphate + 2 H(+) [RHEA:11680]

Pathway: GMP biosynthesis (purine metabolism) in Natronobacterium texcoconense.
